1,4-dihydroxy-2-naphthoate biosynthesis in Lusitaniella coriacea LEGE 07157

Class: Quinol/quinone metabolism. Proteins placed by automatic annotation (unreviewed entries).

Sub-pathway: 1,4-dihydroxy-2-naphthoate from chorismate
Step 2 of 7: 2-succinyl-5-enolpyruvyl-6-hydroxy-3-cyclohexene-1-carboxylic-acid synthase (EC 2.2.1.9). Genes: menD (IQ249_19640, A0A8J7E097)
  isochorismate + 2-oxoglutarate + H(+) = 5-enolpyruvoyl-6-hydroxy-2-succinyl-cyclohex-3-ene-1-carboxylate + CO2 [RHEA:25593]
Step 3 of 7: 2-succinyl-6-hydroxy-2,4-cyclohexadiene-1-carboxylate synthase (EC 4.2.99.20). Genes: menH (IQ249_20900, A0A8J7J5Z3)
  5-enolpyruvoyl-6-hydroxy-2-succinyl-cyclohex-3-ene-1-carboxylate = (1R,6R)-6-hydroxy-2-succinyl-cyclohexa-2,4-diene-1-carboxylate + pyruvate [RHEA:25597]
Step 4 of 7: o-succinylbenzoate synthase (EC 4.2.1.113). Genes: menC (IQ249_03890, A0A8J7AYN7)
  (1R,6R)-6-hydroxy-2-succinyl-cyclohexa-2,4-diene-1-carboxylate = 2-succinylbenzoate + H2O [RHEA:10196]
Step 6 of 7: 1,4-dihydroxy-2-naphthoyl-CoA synthase (EC 4.1.3.36). Genes: menB (IQ249_09160, A0A8J7DVW8)
  2-succinylbenzoyl-CoA + H(+) = 1,4-dihydroxy-2-naphthoyl-CoA + H2O [RHEA:26562]
